DTTP biosynthesis in Rhodoplanes serenus

Class: Pyrimidine metabolism. Proteins placed by automatic annotation (unreviewed entries).

Member: thymidylate synthase (EC 2.1.1.45). Genes: thyA (RHODGE_RHODGE_03223, A0A447CWE1)
  dUMP + (6R)-5,10-methylene-5,6,7,8-tetrahydrofolate = 7,8-dihydrofolate + dTMP [RHEA:12104]
